# Protein biosynthesis > ribosome biogenesis > large ribosomal subunit (LSU) > LSU proteome > component RPL19

Organism: Brassica oleracea
Source: MapMan bin assignment (PLAZA 5.0)

Genes assigned to this bin (5):
BolC9t53112H, BolC8t46823H, BolC3t16083H, BolC5t28924H, BolC8t52830H

Identifier: 17.1.2.1.20
Parent bin: Protein biosynthesis > ribosome biogenesis > large ribosomal subunit (LSU) > LSU proteome
